Organism: Desulfocucumis palustris. Proteins placed by automatic annotation (unreviewed entries).

Sub-pathway: D-glyceraldehyde 3-phosphate and acetaldehyde from 2-deoxy-alpha-D-ribose 1-phosphate
Step 2 of 2: deoxyribose-phosphate aldolase (EC 4.1.2.4). Genes: deoC (DCCM_3377, A0A2L2XDG5)
  2-deoxy-D-ribose 5-phosphate = D-glyceraldehyde 3-phosphate + acetaldehyde [RHEA:12821]

Pathway: 2-deoxy-D-ribose 1-phosphate degradation (carbohydrate degradation) in Desulfocucumis palustris.
